One CAZy family.
Mechanism: Retaining a
Clan: GH-P
3D Structure Status: ( α / α ) 6 barrel
Catalytic Nucleophile/Base: zinc coordinated cysteine
Catalytic Proton Donor: Glu

Activities (name, then the residues and bonds around the reacting bond, then the reactant):
EC 3.2.1.185: b-L-arabinofuranosidase [bLAraf 1,X alcohol H2O
Characterized enzymes:
β-L-arabinofuranosidase (BT0349), EC 3.2.1.185 - Bacteroides thetaiotaomicron VPI-5482; GenBank AAO75456.1; UniProt A0A6I0SRL5, Q8AAW3; PDB 5OPJ, 6YQH, 8QF8
β-1,3-L-arabinofuranosidase (Bll3HypBA1; BLLJ_1848), EC 3.2.1.185 - Bifidobacterium longum subsp. longum JCM 1217; GenBank BAJ67512.1; UniProt A0AA45ZPU1; PDB 8K7X, 8K7Y
β-L-arabinofuranosidase (Bll4HypBA1; BLLJ_0089), EC 3.2.1.185 - Bifidobacterium longum subsp. longum JCM 1217; GenBank BAJ65759.1
β-1,3-L-arabinofuranosidase (CpAbf127A), EC 3.2.1.185 - Caldanaerobius polysaccharolyticus ATCC BAA-17; GenBank WP_026486276.1
β-1,2-L-arabinofuranosidase (XeHypBA1; XCV2724; BHE83_06285), EC 3.2.1.185 - Xanthomonas euvesicatoria pv. vesicatoria str. 85-10; GenBank AOY66213.1; UniProt Q3BS08

Together, these records describe Glycoside Hydrolase family GH146.